# Polycomb repressive complex - Maylandia zebra (zebra mbuna)
KEGG pathway mze03083
Organism: Maylandia zebra (zebra mbuna) (Eukaryotes > Animals > Fishes > other Teleostei)
Projected from a reference pathway through KEGG orthologs, so not all of it need apply to this organism.
Class: Genetic Information Processing > Chromosome

Genes
- skp1 (101469121): S-phase kinase-associated protein 1 [K03094]
- csnk2b (101472534): casein kinase II subunit beta isoform X1 [K03115]
- 101474806: casein kinase II subunit beta [K03115]
- max (101480189): protein max isoform X1 [K04453]
- 101485218: protein max isoform X1 [K04453]
- crebbpa (101467023): CREB-binding protein isoform X1 [K04498; EC 2.3.1.48]
- ep300a (101468013): histone acetyltransferase p300 isoform X1 [K04498; EC 2.3.1.48]
- crebbpb (101476833): CREB-binding protein [K04498; EC 2.3.1.48]
- ep300b (101478121): histone acetyltransferase p300 isoform X1 [K04498; EC 2.3.1.48]
- tfdp1a (101486697): transcription factor Dp-1 [K04683]
- 101473181: probable histone deacetylase 1-B isoform X1 [K06067; EC 3.5.1.98]
- hdac2 (101478271): histone deacetylase 2 [K06067; EC 3.5.1.98]
- hdac1 (101481782): probable histone deacetylase 1-B [K06067; EC 3.5.1.98]
- 101466437: ubiquitin-conjugating enzyme E2 D4 [K06689; EC 2.3.2.23]
- 101470253: ubiquitin-conjugating enzyme E2 D2 isoform X2 [K06689; EC 2.3.2.23]
- ube2d2 (101472076): ubiquitin-conjugating enzyme E2 D2 [K06689; EC 2.3.2.23]
- ube2d4 (101482088): ubiquitin-conjugating enzyme E2 D4 [K06689; EC 2.3.2.23]
- ube2d1b (101484216): ubiquitin-conjugating enzyme E2 D1b [K06689; EC 2.3.2.23]
- 101486314: ubiquitin-conjugating enzyme E2 2 isoform X1 [K06689; EC 2.3.2.23]
- bap1 (101468372): ubiquitin carboxyl-terminal hydrolase BAP1 isoform X1 [K08588; EC 3.4.19.12]
- yy1a (101481694): transcriptional repressor protein YY1a [K09201]
- yy1b (101483827): transcriptional repressor protein YY1b isoform X1 [K09201]
- 101466275: transcription factor E2F6 isoform X1 [K09390]
- e2f6 (101481992): uncharacterized protein e2f6 [K09390]
- foxk1 (101470775): forkhead box protein K1 isoform X1 [K09404]
- foxk2a (101481903): forkhead box protein K2 [K09404]
- foxk2b (101484886): forkhead box protein K2 [K09404]
- ogt.1 (101479094): UDP-N-acetylglucosamine--peptide N-acetylglucosaminyltransferase 110 kDa subunit isoform X1 [K09667; EC 2.4.1.255]
- kdm2bb (101465495): lysine (K)-specific demethylase 2Bb isoform X3 [K10276; EC 1.14.11.27]
- kdm2ab (101468357): lysine-specific demethylase 2A isoform X2 [K10276; EC 1.14.11.27]
- kdm2aa (101486102): lysine (K)-specific demethylase 2Aa [K10276; EC 1.14.11.27]
- kdm2ba (101487519): lysine (K)-specific demethylase 2Ba isoform X1 [K10276; EC 1.14.11.27]
- 101466722: E3 ubiquitin-protein ligase RING2-A isoform X2 [K10695; EC 2.3.2.27]
- rnf2 (101474124): E3 ubiquitin-protein ligase RING2 [K10695; EC 2.3.2.27]
- rbbp7 (101465514): histone-binding protein RBBP7 isoform X2 [K10752]
- rbbp4 (101470387): histone-binding protein RBBP4 [K10752]
- 101480244: histone-binding protein RBBP4 [K10752]
- 101464777: LOW QUALITY PROTEIN: histone-lysine N-methyltransferase EZH2 [K11430; EC 2.1.1.356]
- ezh2 (112429845): histone-lysine N-methyltransferase EZH2 [K11430; EC 2.1.1.356]
- 101465599: chromobox protein homolog 2 [K11451]
- cbx2 (101486998): chromobox protein homolog 2 [K11451]
- cbx4 (101467610): E3 SUMO-protein ligase CBX4 [K11452; EC 2.3.2.-]
- 101477503: E3 SUMO-protein ligase CBX4 [K11452; EC 2.3.2.-]
- cbx6a (101486311): chromobox protein 6 [K11453]
- cbx7b (101468311): chromobox protein homolog 7 [K11454]
- cbx7a (101477848): chromobox homolog 7a [K11454]
- cbx8a (101467917): chromobox protein homolog 8a [K11455]
- cbx8b (101477208): chromobox protein homolog 8b [K11455]
- phc1 (101468789): polyhomeotic-like protein 1 [K11456]
- 101470784: polyhomeotic-like protein 1 isoform X3 [K11456]
- phc2b (101476974): polyhomeotic-like protein 2b isoform X1 [K11457]
- phc3a (101481759): polyhomeotic-like protein 3 isoform X3 [K11458]
- phc3b (101484965): uncharacterized protein LOC101484965 isoform X1 [K11458]
- bmi1a (101487052): polycomb complex protein BMI-1-A [K11459]
- pcgf2 (101486725): polycomb complex protein BMI-1 [K11460]
- scmh1 (101470902): polycomb protein SCMH1 isoform X1 [K11461]
- eed (101480998): polycomb protein eed [K11462]
- 101466354: polycomb protein suz12-B isoform X1 [K11463]
- suz12b (101485687): polycomb protein suz12-B isoform X1 [K11463]
- scml2 (101479910): sex comb on midleg-like protein 2 isoform X1 [K11465]
- scml2 (101481892): polycomb protein SCMH1 isoform X1 [K11465]
- phf1 (101464564): PHD finger protein 1 isoform X1 [K11467]
- 101480430: YY1-associated factor 2 [K11468]
- yaf2 (101481681): YY1-associated factor 2 [K11468]
- rybpb (101475797): RING1 and YY1-binding protein B [K11469]
- pcgf6 (101482328): polycomb group RING finger protein 6 [K11470]
- asxl2 (101469220): putative Polycomb group protein ASXL2 isoform X1 [K11471]
- asxl1 (101476308): polycomb group protein ASXL1 [K11471]
- jarid2b (101480184): protein Jumonji isoform X1 [K11478]
- aurkb (101477914): aurora kinase B [K11479; EC 2.7.11.1]
- mtf2 (101468650): metal-response element-binding transcription factor 2 isoform X1 [K11485]
- phf19 (101464299): PHD finger protein 19 isoform X1 [K11486]
- pcgf1 (101480886): polycomb group RING finger protein 1 isoform X1 [K11487]
- pcgf3 (101469812): polycomb group RING finger protein 3 isoform X1 [K11488]
- pcgf5b (101470199): polycomb group RING finger protein 5-B [K11489]
- cbx3a (101470889): chromobox protein homolog 3a [K11586]
- cbx3b (101483327): chromobox protein homolog 3b [K11586]
- dcaf7 (101469190): DDB1- and CUL4-associated factor 7 [K11805]
- usp7 (101467618): ubiquitin carboxyl-terminal hydrolase 7 isoform X1 [K11838; EC 3.4.19.12]
- usp16 (101473556): ubiquitin carboxyl-terminal hydrolase 16 [K11844; EC 3.4.19.12]
- usp45 (101478816): ubiquitin carboxyl-terminal hydrolase 45 isoform X1 [K11844; EC 3.4.19.12]
- tex10 (101481791): testis-expressed protein 10 [K14827]
- wdr5 (101467125): WD repeat-containing protein 5 [K14963]
- hcfc1b (101464951): host cell factor 1b [K14966]
- hcfc1a (101486868): host cell factor 1a isoform X1 [K14966]
- ezh1 (101474304): histone-lysine N-methyltransferase EZH1 [K17451; EC 2.1.1.356]
- 101464281: zinc finger protein aebp2 isoform X1 [K17452]
- aebp2 (101488102): zinc finger protein aebp2 [K17452]
- auts2a (101464344): autism susceptibility gene 2 protein homolog isoform X13 [K23214]
- 101470062: BCL-6 corepressor [K23215]
- bcor (101473120): BCL-6 corepressor isoform X3 [K23215]
- mbd5 (101482851): methyl-CpG-binding domain protein 5 [K23219]
- mgaa (101465247): MAX dimerization protein MGA a isoform X1 [K23399]
- mgab (101486361): uncharacterized protein mgab isoform X1 [K23399]
- bcorl1 (101476399): uncharacterized protein bcorl1 [K26199]
- fbrs (101480539): autism susceptibility gene 2 protein homolog isoform X1 [K26253]
- fbrsl1 (101480020): fibrosin-like 1 isoform X1 [K26254]
- lcor (101480656): ligand-dependent corepressor [K26260]
- sfmbt2 (101465832): scm-like with four MBT domains protein 2 isoform X1 [K26269]
- sfmbt1 (101486375): scm-like with four MBT domains protein 1 isoform X1 [K26269]
- mbd6 (101484798): uncharacterized protein mbd6 [K26585]
